Bacterial secretion system - Citrobacter sedlakii
KEGG pathway csed03070
Organism: Citrobacter sedlakii (Prokaryotes > Bacteria > Enterobacteria > Citrobacter)
The steps and any description are KEGG's general ones. This genome's genes are matched to them by orthology.
Class: Environmental Information Processing > Membrane transport

Genes:
  gspC (JY391_13975): type II secretion system protein GspC [K02452]
  gspD (JY391_13970): type II secretion system secretin GspD [K02453]
  gspE (JY391_13965): type II secretion system ATPase GspE [K02454; EC 7.4.2.8]
  gspF (JY391_13960): type II secretion system inner membrane protein GspF [K02455]
  gspG (JY391_13955): type II secretion system major pseudopilin GspG [K02456]
  gspH (JY391_13950): type II secretion system minor pseudopilin GspH [K02457]
  gspI (JY391_13945): type II secretion system minor pseudopilin GspI [K02458]
  JY391_13940: prepilin-type N-terminal cleavage/methylation domain-containing protein [K02459]
  gspK (JY391_13935): type II secretion system minor pseudopilin GspK [K02460]
  JY391_13930: type II secretion system protein GspL [K02461]
  JY391_13925: type II secretion system protein M [K02462]
  JY391_13920: prepilin peptidase [K02464; EC 3.4.23.43, 2.1.1.-]
  secA (JY391_17840): preprotein translocase subunit SecA [K03070; EC 7.4.2.8]
  secB (JY391_00660): protein-export chaperone SecB [K03071]
  secD (JY391_16635): protein translocase subunit SecD [K03072]
  secE (JY391_21170): preprotein translocase subunit SecE [K03073]
  secF (JY391_16630): protein translocase subunit SecF [K03074]
  secG (JY391_02940): preprotein translocase subunit SecG [K03075]
  secY (JY391_02305): preprotein translocase subunit SecY [K03076]
  ffh (JY391_05585): signal recognition particle protein [K03106; EC 3.6.5.4]
  ftsY (JY391_01555): signal recognition particle-docking protein FtsY [K03110]
  tatA (JY391_21895): Sec-independent protein translocase subunit TatA [K03116]
  tatB (JY391_21890): Sec-independent protein translocase subunit TatB [K03117]
  tatC (JY391_21885): Sec-independent protein translocase subunit TatC [K03118]
  yajC (JY391_16640): preprotein translocase subunit YajC [K03210]
  yidC (JY391_22460): membrane protein insertase YidC [K03217]
  tatE (JY391_15220): twin-arginine translocase subunit TatE [K03425]
  JY391_05330: hypothetical protein [K11891]
  JY391_07895: type VI secretion protein VasK [K11891]
  tssM (JY391_20140): type VI secretion system membrane subunit TssM [K11891]
  JY391_05335: DotU family type IV/VI secretion system protein [K11892]
  tssL (JY391_07835): type VI secretion system protein TssL, short form [K11892]
  icmH (JY391_20160): type IVB secretion system protein IcmH/DotU [K11892]
  hcp (JY391_03780): type VI secretion system tube protein Hcp [K11903]
  JY391_04975: Hcp family type VI secretion system effector [K11903]
  JY391_05360: type VI secretion system tube protein Hcp [K11903]
  hcp (JY391_07845): type VI secretion system effector Hcp [K11903]
  hcp (JY391_10485): type VI secretion system tube protein Hcp [K11903]
  JY391_20205: Hcp family type VI secretion system effector [K11903]
  tssI (JY391_05390): type VI secretion system tip protein VgrG [K11904]
  vgrG (JY391_07855): type VI secretion system tip protein VgrG [K11904]
  tssI (JY391_20220): type VI secretion system tip protein VgrG [K11904]
  JY391_20260: type VI secretion system tip protein VgrG [K11904]
  tssJ (JY391_07915): type VI secretion system lipoprotein TssJ [K11906]
  tssJ (JY391_20170): type VI secretion system lipoprotein TssJ [K11906]
  tssH (JY391_05380): type VI secretion system ATPase TssH [K11907]
  tssH (JY391_07850): type VI secretion system ATPase TssH [K11907]
  tssH (JY391_20155): type VI secretion system ATPase TssH [K11907]
  tolC (JY391_18990): outer membrane channel protein TolC [K12340]
  secM (JY391_17845): secA regulator SecM [K13301]
